CDP-diacylglycerol biosynthesis in Caenibius tardaugens NBRC 16725

Class: Phospholipid metabolism. Proteins placed by automatic annotation (unreviewed entries).

Sub-pathway: CDP-diacylglycerol from sn-glycerol 3-phosphate
Step 3 of 3: phosphatidate cytidylyltransferase (EC 2.7.7.41). Genes: cdsA (NT2_01_03410, U2YHW5)
  a 1,2-diacyl-sn-glycero-3-phosphate + CTP + H(+) = a CDP-1,2-diacyl-sn-glycerol + diphosphate [RHEA:16229]
